# Cytoskeleton organisation > microtubular network

Organism: Spirodela polyrhiza
Source: MapMan bin assignment (MapMan store resource 545)

Cytoskeleton organisation > microtubular network > alpha-beta-Tubulin heterodimer (15):
spipo0g0143800, spipo11g0053100, spipo15g0002300, spipo22g0019900, spipo22g0042100, spipo23g0008500, spipo24g0016400, spipo2g0065400, spipo2g0107400, spipo32g0002400, spipo3g0108600, spipo5g0036400, spipo6g0052000, spipo6g0075800, spipo9g0011500

Cytoskeleton organisation > microtubular network > microtubule Tubulin heterodimer formation (16):
- spipo10g0008400
- spipo15g0007500
- spipo16g0049200
- spipo20g0012200
- spipo22g0041200
- spipo26g0012200
- spipo28g0013800
- spipo29g0000400
- spipo2g0003500
- spipo2g0055000
- spipo3g0090800
- spipo4g0031500
- spipo4g0078800
- spipo5g0004300
- spipo5g0034300
- spipo7g0034600

Cytoskeleton organisation > microtubular network > Kinesin microtubule-based motor protein activities (39):
spipo0g0002500, spipo0g0025000, spipo0g0060200, spipo11g0024400, spipo11g0029700, spipo11g0045600, spipo12g0041300, spipo12g0046700, spipo12g0049800, spipo13g0030100, spipo16g0010000, spipo16g0050000, spipo17g0048500, spipo18g0009300, spipo1g0103700, spipo1g0104800, spipo1g0108000, spipo22g0016200, spipo23g0029300, spipo24g0001800, spipo24g0021700, spipo25g0010200, spipo29g0021200, spipo29g0024600, spipo2g0106500,
spipo3g0035700, spipo3g0041600, spipo3g0073000, spipo4g0014200, spipo4g0100300, spipo5g0038300, spipo6g0041900, spipo6g0047300, spipo7g0011600, spipo7g0036500, spipo8g0058800, spipo8g0065000, spipo9g0007100, spipo9g0067400

Cytoskeleton organisation > microtubular network > microtubule dynamics (23):
- spipo0g0089300
- spipo0g0146800
- spipo0g0173200
- spipo12g0057200
- spipo13g0010300
- spipo13g0014500
- spipo14g0036300
- spipo15g0001800
- spipo17g0040100
- spipo22g0033200
- spipo24g0011100
- spipo26g0018900
- spipo2g0002400
- spipo2g0052300
- spipo2g0084500
- spipo3g0010000
- spipo3g0104600
- spipo4g0022100
- spipo4g0115000
- spipo5g0004600
- spipo7g0016600
- spipo7g0039300
- spipo7g0065100

Identifier: 20.1
Parent bin: Cytoskeleton organisation
Child terms with annotated genes: Cytoskeleton organisation > microtubular network > alpha-beta-Tubulin heterodimer (15); Cytoskeleton organisation > microtubular network > microtubule Tubulin heterodimer formation (16); Cytoskeleton organisation > microtubular network > Kinesin microtubule-based motor protein activities (39); Cytoskeleton organisation > microtubular network > microtubule dynamics (23)
